# Xanthomonas graminis pv. graminis NCPPB 3711

Carbohydrate-active enzymes of this genome, by CAZy family (locus or protein name [GenBank protein]).
Taxonomy ID: 134874
Lineage: cellular organisms; Bacteria; Pseudomonadati; Pseudomonadota; Gammaproteobacteria; Lysobacterales; Lysobacteraceae; Xanthomonas; Xanthomonas translucens group; Xanthomonas graminis
Glycoside Hydrolases (GH) in 86 proteins; GlycosylTransferases (GT) in 45 proteins; Polysaccharide Lyases (PL) in 4 proteins; Carbohydrate Esterases (CE) in 4 proteins; Carbohydrate-Binding Modules (CBM) in 17 proteins

GH2 (3): KHF85_15905 [WIH04271.1]; KHF85_06895 [WIH06817.1]; KHF85_05775 [WIH05963.1]
GH3 (6): KHF85_19805 [WIH07040.1]; KHF85_09120 [WIH06530.1]; KHF85_05770 [WIH06797.1]; KHF85_06730 (NagZ) [WIH06132.1]; KHF85_02670 [WIH05431.1]; KHF85_11775 [WIH03589.1]
GH5 (3): KHF85_00785 [WIH05112.1]; KHF85_00780 [WIH05111.1]; KHF85_00790 [WIH05113.1]
GH5+CBM2 (1): KHF85_17810 [WIH07005.1]
GH6 (1): KHF85_03935 [WIH05648.1]
GH9 (1): KHF85_12605 [WIH03723.1]
GH10 (2): KHF85_19770 [WIH04945.1]; KHF85_19760 [WIH04943.1]
GH12 (1): KHF85_15715 [WIH04238.1]
GH13 (3): KHF85_15640 [WIH06974.1]; KHF85_03400 (TreY) [WIH05556.1]; KHF85_03100 (TreS) [WIH05504.1]
GH15 (2): KHF85_14530 [WIH04041.1]; KHF85_19020 [WIH04819.1]
GH18 (1): KHF85_05785 [WIH05965.1]
GH20 (1): KHF85_05780 [WIH05964.1]
GH23 (3): KHF85_08150 [WIH06369.1]; KHF85_17825 [WIH04608.1]; KHF85_15850 [WIH04263.1]
GH23+CBM50 (2): KHF85_07510 [WIH06257.1]; KHF85_04840 [WIH05801.1]
GH24 (1): KHF85_00600 [WIH06712.1]
GH27 (1): KHF85_12655 [WIH03733.1]
GH28 (2): KHF85_16090 [WIH04299.1]; KHF85_12490 [WIH03703.1]
GH29 (3): KHF85_05790 [WIH05966.1]; KHF85_05675 (fragment) [WIH05948.1]; KHF85_06630 [WIH06113.1]
GH30 (1): KHF85_06890 [WIH06816.1]
GH31 (1): KHF85_10675 [WIH03404.1]
GH33 (1): KHF85_05670 [WIH05947.1]
GH35 (2): KHF85_05750 [WIH05960.1]; KHF85_12715 [WIH06926.1]
GH37 (1): KHF85_17820 (TreA) [WIH04607.1]
GH42 (1): KHF85_17900 [WIH04621.1]
GH43 (2): KHF85_12690 [WIH03737.1]; KHF85_19740 [WIH04939.1]
GH43+CBM6 (1): KHF85_10670 [WIH03403.1]
GH43+CBM91 (2): KHF85_00345 [WIH05041.1]; KHF85_19810 [WIH07041.1]
GH51 (1): KHF85_13570 [WIH06933.1]
GH67 (1): KHF85_19825 [WIH04951.1]
GH73 (1): KHF85_09905 (FlgJ) [WIH06668.1]
GH77 (1): KHF85_03405 (MalQ) [WIH05557.1]
GH89 (1): KHF85_15900 [WIH04270.1]
GH92 (1): KHF85_05755 [WIH05961.1]
GH94 (1): KHF85_19535 [WIH04907.1]
GH95 (1): KHF85_09045 [WIH06856.1]
GH98+CBM35 (1): KHF85_16270 [WIH04330.1]
GH103 (3): KHF85_00720 [WIH06716.1]; KHF85_16085 (MltB) [WIH04298.1]; KHF85_09220 [WIH06860.1]
GH108 (1): KHF85_11195 [WIH03494.1]
GH113 (1): KHF85_16715 [WIH04408.1]
GH121 (1): KHF85_12695 [WIH03738.1]
GH125 (1): KHF85_05765 [WIH05962.1]
GH127 (1): KHF85_13365 [WIH03853.1]
GH144 (1): KHF85_08305 [WIH06398.1]
GH146 (2): KHF85_12660 [WIH06923.1]; KHF85_13600 [WIH03894.1]
GH186 (1): KHF85_19935 [WIH04972.1]
GH189+GH94 (1): KHF85_05405 (fragment) [WIH06789.1]
GHnc (7): KHF85_20055 [WIH07078.1]; KHF85_17745 [WIH04596.1]; KHF85_12165 [WIH03649.1]; KHF85_13650 [WIH03902.1]; KHF85_02720 [WIH05440.1]; KHF85_05035 (MltG) [WIH05836.1]; KHF85_16080 [WIH04297.1]
GHnc+GH13 (1): KHF85_03095 [WIH05503.1]
GT1 (1): KHF85_02390 [WIH06747.1]
GT2 (12): KHF85_06025 [WIH06803.1]; KHF85_16735 [WIH04411.1]; KHF85_17655 [WIH04579.1]; KHF85_19065 [WIH04827.1]; KHF85_19295 [WIH04864.1]; KHF85_03440 (MdoH) [WIH05561.1]; KHF85_17105 [WIH06998.1]; KHF85_10215 [WIH03326.1]; KHF85_04980 [WIH05825.1]; KHF85_16725 [WIH06994.1]; KHF85_03025 [WIH05491.1]; KHF85_17715 [WIH04590.1]
GT2+GT2 (1): KHF85_17100 [WIH04476.1]
GT2+GT2+GT4 (1): KHF85_09765 [WIH06871.1]
GT2+GTnc (1): KHF85_05565 [WIH05928.1]
GT4 (5): KHF85_12025 [WIH03631.1]; KHF85_10255 [WIH03333.1]; KHF85_15515 [WIH04207.1]; KHF85_04705 [WIH05783.1]; KHF85_10250 [WIH03332.1]
GT5 (1): KHF85_03420 (GlgA) [WIH05559.1]
GT9 (1): KHF85_04885 [WIH05809.1]
GT19 (1): KHF85_07665 (LpxB) [WIH06284.1]
GT20 (1): KHF85_14535 (OtsA) [WIH04042.1]
GT26 (1): KHF85_12000 [WIH03627.1]
GT28 (1): KHF85_16425 (MurG) [WIH06990.1]
GT30 (1): KHF85_04275 (WaaA) [WIH05710.1]
GT41 (1): KHF85_03940 [WIH05649.1]
GT51 (4): KHF85_05570 (MrcB) [WIH05929.1]; KHF85_15290 [WIH04164.1]; KHF85_06015 (MtgA) [WIH06003.1]; KHF85_05200 (PbpC) [WIH05863.1]
GT70 (1): KHF85_12010 (fragment) [WIH06905.1]
GT94 (1): KHF85_12020 [WIH03630.1]
GT119 (2): KHF85_16100 (RodA) [WIH04301.1]; KHF85_16430 (FtsW) [WIH04358.1]
GT121 (2): KHF85_03020 [WIH05490.1]; KHF85_15510 [WIH04206.1]
GT138 (1): KHF85_20260 [WIH07059.1]
GTnc (3): KHF85_05435 [WIH05903.1]; KHF85_16760 [WIH04416.1]; KHF85_03015 [WIH05489.1]
PL1 (2): KHF85_16890 [WIH04441.1]; KHF85_06240 [WIH06042.1]
PL4 (1): KHF85_15710 [WIH04237.1]
PLnc (1): KHF85_19680 [WIH07036.1]
CE8 (1): KHF85_12500 [WIH06921.1]
CE9 (1): KHF85_15870 (NagA) [WIH04266.1]
CE11 (1): KHF85_16395 [WIH04352.1]
CE20 (1): KHF85_19820 [WIH04950.1]
CBM13+CBM13 (1): KHF85_14300 [WIH04005.1]
CBM48+GH13 (5): KHF85_03390 (GlgX) [WIH05554.1]; KHF85_08920 (GlgX) [WIH06498.1]; KHF85_03415 [WIH06759.1]; KHF85_03105 (GlgB) [WIH05505.1]; KHF85_03410 (TreZ) [WIH05558.1]
CBM50 (3): KHF85_08795 [WIH06477.1]; KHF85_02800 [WIH05454.1]; KHF85_02990 [WIH05485.1]
CBM63 (1): KHF85_15915 [WIH04273.1]